Pathway: Pyruvate metabolism - Roseovarius indicus
KEGG pathway rid00620
Organism: Roseovarius indicus (Prokaryotes > Bacteria > Alphaproteobacteria > Roseovarius)
Genes are placed on KEGG's reference pathway by orthology. The organism may not use every step.
Class: Metabolism > Carbohydrate metabolism

Pyruvate oxidation, pyruvate => acetyl-CoA (module M00307, complete in this genome)
1. Pyruvate + Thiamin diphosphate => 2-(alpha-Hydroxyethyl)thiamine diphosphate. Pyruvate + Thiamin diphosphate <=> 2-(alpha-Hydroxyethyl)thiamine diphosphate + CO2 (R00014, EC 1.2.4.1). Catalysed by pyruvate dehydrogenase E1 component subunit alpha: pdhA (RIdsm_01063), acoA (RIdsm_02289); pyruvate dehydrogenase E1 component subunit beta: bfmBAB (RIdsm_02288), bkdA2_2 (RIdsm_01062).
2. 2-(alpha-Hydroxyethyl)thiamine diphosphate + Enzyme N6-(lipoyl)lysine <=> [Dihydrolipoyllysine-residue acetyltransferase] S-acetyldihydrolipoyllysine + Thiamin diphosphate (R03270, EC 1.2.4.1). Catalysed by pyruvate dehydrogenase E1 component subunit alpha: pdhA, acoA; pyruvate dehydrogenase E1 component subunit beta: bfmBAB, bkdA2_2.
3. [Dihydrolipoyllysine-residue acetyltransferase] S-acetyldihydrolipoyllysine <=> Acetyl-CoA + Enzyme N6-(dihydrolipoyl)lysine. Acetyl-CoA + Enzyme N6-(dihydrolipoyl)lysine <=> CoA + [Dihydrolipoyllysine-residue acetyltransferase] S-acetyldihydrolipoyllysine (R02569, EC 2.3.1.12). Catalysed by pyruvate dehydrogenase E2 component (dihydrolipoyllysine-residue acetyltransferase): pdhC_2 (RIdsm_02287), pdhC_1 (RIdsm_01061).
- Alternative to steps 1-3: Pyruvate => Acetyl-CoA. Pyruvate + CoA + NAD+ <=> Acetyl-CoA + CO2 + NADH + H+ (R00209, EC 1.2.1.104). Catalysed by pyruvate dehydrogenase E1 component subunit alpha: pdhA, acoA; pyruvate dehydrogenase E1 component subunit beta: bfmBAB, bkdA2_2; dihydrolipoyl dehydrogenase: lpd3 (RIdsm_04554), lpdV (RIdsm_00823), lpd_1 (RIdsm_02985), lpd_2 (RIdsm_03102); pyruvate dehydrogenase E2 component (dihydrolipoyllysine-residue acetyltransferase): pdhC_2, pdhC_1.
4. Enzyme N6-(dihydrolipoyl)lysine <=> Enzyme N6-(lipoyl)lysine. Enzyme N6-(dihydrolipoyl)lysine + NAD+ <=> Enzyme N6-(lipoyl)lysine + NADH + H+ (R07618, EC 1.8.1.4). Catalysed by dihydrolipoyl dehydrogenase: lpd3, lpdV, lpd_1, lpd_2.

CAM (Crassulacean acid metabolism), light (module M00169, complete in this genome)
1. (S)-Malate <=> Pyruvate + CO2. (S)-Malate + NADP+ <=> Pyruvate + CO2 + NADPH + H+ (R00216, EC 1.1.1.40). Catalysed by malate dehydrogenase (oxaloacetate-decarboxylating)(NADP+): tme (RIdsm_05225), maeB (RIdsm_03944).
2. Pyruvate <=> Phosphoenolpyruvate. ATP + Pyruvate + Orthophosphate <=> AMP + Phosphoenolpyruvate + Diphosphate (R00206, EC 2.7.9.1). Catalysed by pyruvate, orthophosphate dikinase: ppdK (RIdsm_03453).

Further reactions
- Acetyl phosphate <=> Acetate. ATP + Acetate <=> ADP + Acetyl phosphate (R00315, EC 2.7.2.1). Catalysed by acetate kinase: tdcD (RIdsm_00344).
- Oxaloacetate <=> (S)-Malate. (S)-Malate + NAD+ <=> Oxaloacetate + NADH + H+ (R00342, EC 1.1.1.37). Catalysed by malate dehydrogenase: mdh_3 (RIdsm_04541).
- Phosphoenolpyruvate => Pyruvate. ATP + Pyruvate <=> ADP + Phosphoenolpyruvate (R00200, EC 2.7.1.40). Catalysed by pyruvate kinase: ttuE (RIdsm_00330).
- Acetyl phosphate => Acetate. Acetyl phosphate + H2O <=> Acetate + Orthophosphate (R00317, EC 3.6.1.7). Catalysed by acylphosphatase: acyP (RIdsm_03961).
- Acetate <=> Acetyl-CoA. ATP + Acetate + CoA <=> ADP + Acetyl-CoA + Orthophosphate (R00229, EC 6.2.1.13). Catalysed by acetate---CoA ligase (ADP-forming) subunit beta: RIdsm_05510; acetate---CoA ligase (ADP-forming): RIdsm_05496, sucD_3 (RIdsm_05506), sucD_4 (RIdsm_05509), RIdsm_05598.
- Acetate <=> Acetyl adenylate. ATP + Acetate <=> Diphosphate + Acetyl adenylate (R00316, EC 6.2.1.1). Catalysed by acetyl-CoA synthetase: acsA_1 (RIdsm_01157), acs (RIdsm_05468), acsA_2 (RIdsm_02333), acsA_3 (RIdsm_03706).
- Acetyl adenylate <=> Acetyl-CoA. Acetyl adenylate + CoA <=> AMP + Acetyl-CoA (R00236, EC 6.2.1.1). Catalysed by acetyl-CoA synthetase: acsA_1, acs, acsA_2, acsA_3.
- Acetyl-CoA => Acetoacetyl-CoA. 2 Acetyl-CoA <=> CoA + Acetoacetyl-CoA (R00238, EC 2.3.1.16, 2.3.1.9). Catalysed by acetyl-CoA C-acetyltransferase: RIdsm_01150, fadA_3 (RIdsm_01188), fadA_4 (RIdsm_01197), pcaF (RIdsm_01202), paaJ_1 (RIdsm_01884), fadA_5 (RIdsm_03932), thlA (RIdsm_04587), bktB (RIdsm_00052), phbA (RIdsm_04867), fadA_1 (RIdsm_00878), fadA_6 (RIdsm_04389), fadA_2 (RIdsm_01108).
- Acetyl-CoA => (S)-Malate. (S)-Malate + CoA <=> Acetyl-CoA + H2O + Glyoxylate (R00472, EC 2.3.3.9). Catalysed by malate synthase: glcB (RIdsm_02577).
- Pyruvate => Oxaloacetate. ATP + Pyruvate + HCO3- <=> ADP + Orthophosphate + Oxaloacetate (R00344, EC 6.4.1.1). Catalysed by pyruvate carboxylase: cfiB (RIdsm_00298).
- Acetyl-CoA => Malonyl-CoA. ATP + Acetyl-CoA + HCO3- <=> ADP + Orthophosphate + Malonyl-CoA (R00742, EC 6.4.1.2). Catalysed by acetyl-CoA carboxylase, biotin carboxylase subunit: accC_1 (RIdsm_00920), accC_2 (RIdsm_00925), accC_3 (RIdsm_03721); acetyl-CoA carboxylase carboxyl transferase subunit alpha: accA (RIdsm_05056); acetyl-CoA carboxylase carboxyl transferase subunit beta: accD (RIdsm_04783); acetyl-CoA carboxylase biotin carboxyl carrier protein: accB_1 (RIdsm_00919), RIdsm_00924, accB_2 (RIdsm_00926), accB_3 (RIdsm_03720); acetyl-CoA/propionyl-CoA/long-chain acyl-CoA carboxylase, biotin carboxylase, biotin carboxyl carrier protein: accA1_5 (RIdsm_05457).
- Acetyl-CoA => alpha-Isopropylmalate. alpha-Isopropylmalate + CoA <=> Acetyl-CoA + 3-Methyl-2-oxobutanoic acid + H2O (R01213, EC 2.3.3.13). Catalysed by 2-isopropylmalate synthase: leuA_2 (RIdsm_03798), leuA_1 (RIdsm_02302).
- (R)-Lactate => Pyruvate. (R)-Lactate + 2 Ferricytochrome c <=> Pyruvate + 2 Ferrocytochrome c + 2 H+ (R00197, EC 1.1.2.4). Catalysed by D-lactate dehydrogenase (cytochrome): RIdsm_01842, RIdsm_03247.
- Oxaloacetate <=> Phosphoenolpyruvate. ATP + Oxaloacetate <=> ADP + Phosphoenolpyruvate + CO2 (R00341, EC 4.1.1.49). Catalysed by phosphoenolpyruvate carboxykinase (ATP): pckA (RIdsm_00190).
- Phosphoenolpyruvate => Pyruvate. Nucleoside triphosphate + Pyruvate <=> NDP + Phosphoenolpyruvate (R02320, EC 2.7.1.40). Catalysed by pyruvate kinase: ttuE.
- Oxaloacetate => Pyruvate. Oxaloacetate + 2 Sodium cation <=> Pyruvate + CO2 + 2 Sodium cation (R12212, EC 7.2.4.2). Catalysed by oxaloacetate decarboxylase (Na+ extruding) subunit alpha: cfiA (RIdsm_00921), RIdsm_00927.
- (S)-Malate <=> Fumarate. (S)-Malate <=> Fumarate + H2O (R01082, EC 4.2.1.2). Catalysed by fumarate hydratase, class II: fumC (RIdsm_02924).
- (S)-Lactate => Pyruvate. (S)-Lactate + 2 Ferricytochrome c <=> Pyruvate + 2 Ferrocytochrome c + 2 H+ (R00196, EC 1.1.2.3). Catalysed by L-lactate dehydrogenase (cytochrome): lldD_2 (RIdsm_04106), lldD_1 (RIdsm_00299).
- Acetaldehyde <=> Acetate. Acetaldehyde + NAD+ + H2O <=> Acetate + NADH + H+ (R00710, EC 1.2.1.3). Catalysed by aldehyde dehydrogenase (NAD+): ald_1 (RIdsm_01226), puuC_3 (RIdsm_01236), ald_3 (RIdsm_04943), aldA_1 (RIdsm_00390), aldA_3 (RIdsm_02179).
- Ethanol <=> Acetaldehyde. Ethanol + NAD+ <=> Acetaldehyde + NADH + H+ (R00754, EC 1.1.1.1). Catalysed by S-(hydroxymethyl)glutathione dehydrogenase / alcohol dehydrogenase: flhA_2 (RIdsm_04632); alcohol dehydrogenase, propanol-preferring: adhT_2 (RIdsm_01565).
- (R)-S-Lactoylglutathione => (R)-Lactate. (R)-S-Lactoylglutathione + H2O <=> Glutathione + (R)-Lactate (R01736, EC 3.1.2.6). Catalysed by hydroxyacylglutathione hydrolase: blh_4 (RIdsm_05421), gloB (RIdsm_04208), RIdsm_04907.
- (R)-Lactaldehyde <=> Methylglyoxal. (R)-Lactaldehyde + NAD+ <=> Methylglyoxal + NADH + H+ (R02527, EC 1.1.1.79). Catalysed by glyoxylate/hydroxypyruvate reductase: ghrA (RIdsm_00592).
- (R)-S-Lactoylglutathione <=> Methylglyoxal. (R)-S-Lactoylglutathione <=> Glutathione + Methylglyoxal (R02530, EC 4.4.1.5). Catalysed by lactoylglutathione lyase: gloA_1 (RIdsm_03349), gloA_2 (RIdsm_05049).

Modules complete in this genome
- Pyruvate oxidation, pyruvate => acetyl-CoA (M00307)
- CAM (Crassulacean acid metabolism), light (M00169)
